FAD biosynthesis in Glutamicibacter soli

Class: Cofactor biosynthesis. Proteins placed by automatic annotation (unreviewed entries).

Sub-pathway: FAD from FMN
Step 1 of 1: FAD synthase (EC 2.7.7.2); riboflavin kinase (EC 2.7.1.26). Genes: C1H84_04285 (A0A365YKT7)
  FMN + ATP + H(+) = FAD + diphosphate [RHEA:17237]
  riboflavin + ATP = FMN + ADP + H(+) [RHEA:14357]
